Protein ubiquitination in Syrrhaptes paradoxus

Class: Protein modification. Proteins placed by automatic annotation (unreviewed entries).

Member: non-specific serine/threonine protein kinase (EC 2.7.11.1). Genes: Dcaf1 (SYRPAR_R04289, A0A7L3AP08)
  L-seryl-[protein] + ATP = O-phospho-L-seryl-[protein] + ADP + H(+) [RHEA:17989]
  L-threonyl-[protein] + ATP = O-phospho-L-threonyl-[protein] + ADP + H(+) [RHEA:46608]
Member: small monomeric GTPase (EC 3.6.5.2). Genes: Rab40c (SYRPAR_R04605, A0A7L3ADR1), Rab40b (SYRPAR_R12952, A0A7L3AT79)
  GTP + H2O = GDP + phosphate + H(+) [RHEA:19669]
Other members. Genes: Keap1 (SYRPAR_R01071, A0A7L3AAH1), Asb2 (SYRPAR_R11495, A0A7L3AB64), Siah2 (SYRPAR_R05484, A0A7L3ABF6), Asb3 (SYRPAR_R05356, A0A7L3AC56), Ube4b (SYRPAR_R04374, A0A7L3AFP6), Mylip (SYRPAR_R11692, A0A7L3AFR6), Rnf146 (SYRPAR_R06708, A0A7L3AFW5), Klhl3 (SYRPAR_R04712, A0A7L3AGM4), Cbl (SYRPAR_R09018, A0A7L3AGS4), Klhl17 (SYRPAR_R04425, A0A7L3AGZ4), Klhl21 (SYRPAR_R03655, A0A7L3AHF0), Traf6 (SYRPAR_R13133, A0A7L3AHZ4), Dtx4 (SYRPAR_R10994, A0A7L3AI13), Nedd4l (SYRPAR_R07540, A0A7L3AIL5), Tiparp (SYRPAR_R05581, A0A7L3AIN2), Cish (SYRPAR_R08964, A0A7L3AJ05), Znrf3 (SYRPAR_R08713, A0A7L3AJW5), Socs5 (SYRPAR_R04819, A0A7L3AL24), Wsb2 (SYRPAR_R00704, A0A7L3ALH7), Cul3 (SYRPAR_R09103, A0A7L3AN72), Asb12 (SYRPAR_R09277, A0A7L3ANA2), Klhl22 (SYRPAR_R11399, A0A7L3ANC0), Spsb1 (SYRPAR_R08925, A0A7L3ANG8), Cul1 (SYRPAR_R06719, A0A7L3ANK2), Kctd21 (SYRPAR_R05215, A0A7L3ANN5), Asb13 (SYRPAR_R12198, A0A7L3ANU4), Asb18 (SYRPAR_R07584, A0A7L3ANV9), Smurf1 (SYRPAR_R06896, A0A7L3AR07), Nedd4 (SYRPAR_R06231, A0A7L3ARC4), Cbll1 (SYRPAR_R07787, A0A7L3ARF3), Klhl36 (SYRPAR_R06480, A0A7L3ARL9), Asb9 (SYRPAR_R02026, A0A7L3AS31), Mib1 (SYRPAR_R06721, A0A7L3AS84), Dtx3l_0 (SYRPAR_R06862, A0A7L3ASU8), Asb16 (SYRPAR_R13925, A0A7L3AT39), Hecw1 (SYRPAR_R00485, A0A7L3AU37), Socs6 (SYRPAR_R02434, A0A7L3AU77), Ddb1 (SYRPAR_R10273, A0A7L3AUN6), Rnf182_0 (SYRPAR_R09272, A0A7L3AV68), Asb7 (SYRPAR_R06553, A0A7L3AVN6), Neurl2 (SYRPAR_R04303, A0A7L3AX92), Asb1 (SYRPAR_R08707, A0A7L3AXB2), Rnf2 (SYRPAR_R11452, A0A7L3AXL2), Cul2 (SYRPAR_R08974, A0A7L3AXU9), Sh3rf3 (SYRPAR_R07759, A0A7L3AYM2), Anapc16 (SYRPAR_R02899, A0A7L3AZ06), Siah1 (SYRPAR_R12133, A0A7L3AZ36), Spsb4 (SYRPAR_R00867, A0A7L3AZC1), Rbck1 (SYRPAR_R03808, A0A7L3AZU4), Rnf114 (SYRPAR_R04622, A0A7L3AZV7), Ltn1 (SYRPAR_R06770, A0A7L3B0B4), Rnf166_1 (SYRPAR_R04380, A0A7L3B1G4), Fbxo25 (SYRPAR_R07825, A0A7L3B1S4), Rnf43 (SYRPAR_R12961, A0A7L3B1V7), Prpf19 (SYRPAR_R10689, A0A7L3B3R4), Wsb1 (SYRPAR_R01865, A0A7L3B3X5), Hecw2_1 (SYRPAR_R02631, A0A7L3B493), Ube4a (SYRPAR_R09970, A0A7L3B508), Asb6 (SYRPAR_R03866, A0A7L3B5V5), Socs4 (SYRPAR_R06168, A0A7L3B697), Rnf166_0 (SYRPAR_R04379, A0A7L3B6E0), Asb15 (SYRPAR_R04561, A0A7L3B6F2), Ubac1 (SYRPAR_R10541, A0A7L3B6H2), Socs1_1 (SYRPAR_R09038, A0A7L3B7C6), Socs3 (SYRPAR_R07796, A0A7L3B875), Asb4 (SYRPAR_R06396, A0A7L3B8G8), Siah3 (SYRPAR_R09252, A0A7L3B8W1), Rnf185 (SYRPAR_R06963, A0A7L3B9D1), Rnf182_1 (SYRPAR_R13123, A0A7L3B9S7), Mib2 (SYRPAR_R00528, A0A7L3B9Y4), Mkrn1_1 (SYRPAR_R05904, A0A7L3BAJ8), Rnf152 (SYRPAR_R03962, A0A7L3BB33), Asb10 (SYRPAR_R00169, A0A7L3BB50), March4 (SYRPAR_R00947, A0A7L3BBK1), Asb5 (SYRPAR_R04668, A0A7L3BBS3), Fbxo5 (SYRPAR_R01804, A0A7L3BBY6), Asb14 (SYRPAR_R11478, A0A7L3BC77), Klhl25 (SYRPAR_R12569, A0A7L3BDE3), Rnf20 (SYRPAR_R05989, A0A7L3BE69), Dtx3l_1 (SYRPAR_R04146, A0A7L3BEH5), Fbxo32 (SYRPAR_R00451, A0A7L3BEJ3), Dtx2 (SYRPAR_R11660, A0A7L3BEL3), Anapc2 (SYRPAR_R07625, A0A7L3BEP6), Rnf2a (SYRPAR_R13520, A0A7L3BG20), Socs7 (SYRPAR_R05298, A0A7L3BG84), Nmi_1 (SYRPAR_R14156, A0A7L3BHN8), Cul4a (SYRPAR_R07628, A0A7L3BI17), Fbxo31 (SYRPAR_R03047, A0A7L3BJB8), Fbxo43 (SYRPAR_R12903, A0A7L3BK37)
